Organism: Cryptosporidium muris RN66. Proteins placed by automatic annotation (unreviewed entries).

Member: triose-phosphate isomerase (EC 5.3.1.1). Genes: CMU_029840 (B6AI68)
  D-glyceraldehyde 3-phosphate = dihydroxyacetone phosphate [RHEA:18585]

Pathway: gluconeogenesis (carbohydrate biosynthesis) in Cryptosporidium muris RN66.
